Glycerol degradation via glycerol kinase pathway in Hydrogenophaga borbori

Class: Polyol metabolism. Proteins placed by automatic annotation (unreviewed entries).

Sub-pathway: sn-glycerol 3-phosphate from glycerol
Step 1 of 1: glycerol kinase (EC 2.7.1.30). Genes: glpK (DY262_14340, A0A372EHE7)
  glycerol + ATP = sn-glycerol 3-phosphate + ADP + H(+) [RHEA:21644]
